C.cajan_18827 targets
Cajanus cajan, PlantRegMap

Method: promoter scan with the factor's binding motif, no further support

Genes with the motif in their promoter (408):
C.cajan_19501, C.cajan_43467, C.cajan_43471, C.cajan_10472, C.cajan_35785, C.cajan_41578, C.cajan_27955, C.cajan_07320, C.cajan_40094, C.cajan_05832, C.cajan_08191, C.cajan_33110, C.cajan_24873, C.cajan_46345, C.cajan_07636, C.cajan_01758, C.cajan_07642, C.cajan_06607, C.cajan_30382, C.cajan_45331, C.cajan_04878, C.cajan_09832, C.cajan_29223, C.cajan_24424, C.cajan_02108,
C.cajan_42576, C.cajan_16448, C.cajan_42035, C.cajan_39491, C.cajan_19030, C.cajan_48597, C.cajan_29751, C.cajan_00599, C.cajan_05494, C.cajan_48533, C.cajan_43273, C.cajan_10276, C.cajan_11668, C.cajan_08303, C.cajan_21429, C.cajan_36863, C.cajan_35814, C.cajan_46776, C.cajan_23439, C.cajan_21164, C.cajan_19284, C.cajan_21792, C.cajan_02404, C.cajan_31532, C.cajan_14281,
C.cajan_03400, C.cajan_28594, C.cajan_34967, C.cajan_06981, C.cajan_23495, C.cajan_06679, C.cajan_07332, C.cajan_30181, C.cajan_20643, C.cajan_27433, C.cajan_10028, C.cajan_47865, C.cajan_01504, C.cajan_34956, C.cajan_45573, C.cajan_01352, C.cajan_01195, C.cajan_31378, C.cajan_19064, C.cajan_30927, C.cajan_34261, C.cajan_09307, C.cajan_36856, C.cajan_25591, C.cajan_46092,
C.cajan_48131, C.cajan_33684, C.cajan_06597, C.cajan_28929, C.cajan_18008, C.cajan_17803, C.cajan_24899, C.cajan_18253, C.cajan_41102, C.cajan_25176, C.cajan_24141, C.cajan_00464, C.cajan_18717, C.cajan_48402, C.cajan_26716, C.cajan_29282, C.cajan_35398, C.cajan_46189, C.cajan_22063, C.cajan_29800, C.cajan_27321, C.cajan_10999, C.cajan_07443, C.cajan_34943, C.cajan_17802,
C.cajan_46569, C.cajan_27238, C.cajan_15462, C.cajan_00615, C.cajan_01440, C.cajan_08027, C.cajan_37904, C.cajan_03770, C.cajan_41959, C.cajan_09395, C.cajan_09514, C.cajan_10513, C.cajan_01250, C.cajan_27163, C.cajan_12700, C.cajan_31135, C.cajan_19913, C.cajan_28494, C.cajan_48512, C.cajan_40956, C.cajan_34213, C.cajan_14299, C.cajan_27938, C.cajan_16500, C.cajan_44344,
C.cajan_08595, C.cajan_13918, C.cajan_15581, C.cajan_15039, C.cajan_39081, C.cajan_25839, C.cajan_14676, C.cajan_01568, C.cajan_40055, C.cajan_20495, C.cajan_06766, C.cajan_29973, C.cajan_34622, C.cajan_40427, C.cajan_01080, C.cajan_00522, C.cajan_21407, C.cajan_37064, C.cajan_26391, C.cajan_06558, C.cajan_20341, C.cajan_00107, C.cajan_01064, C.cajan_24372, C.cajan_26861,
C.cajan_40453, C.cajan_09726, C.cajan_06546, C.cajan_14782, C.cajan_20440, C.cajan_34293, C.cajan_40813, C.cajan_45607, C.cajan_37443, C.cajan_34948, C.cajan_01379, C.cajan_43931, C.cajan_42102, C.cajan_45599, C.cajan_35396, C.cajan_05588, C.cajan_41667, C.cajan_18167, C.cajan_00791, C.cajan_03439, C.cajan_02631, C.cajan_38311, C.cajan_19344, C.cajan_46512, C.cajan_15336,
C.cajan_43704, C.cajan_47605, C.cajan_38891, C.cajan_42032, C.cajan_36297, C.cajan_00424, C.cajan_25651, C.cajan_43025, C.cajan_45249, C.cajan_12086, C.cajan_13413, C.cajan_40883, C.cajan_06683, C.cajan_18886, C.cajan_26853, C.cajan_40790, C.cajan_27422, C.cajan_13998, C.cajan_04630, C.cajan_10941, C.cajan_39685, C.cajan_08945, C.cajan_42075, C.cajan_40211, C.cajan_08095,
C.cajan_02371, C.cajan_13920, C.cajan_00587, C.cajan_29929, C.cajan_09748, C.cajan_40370, C.cajan_11026, C.cajan_31168, C.cajan_39196, C.cajan_09401, C.cajan_12101, C.cajan_34237, C.cajan_04125, C.cajan_44755, C.cajan_14981, C.cajan_05610, C.cajan_48046, C.cajan_29927, C.cajan_02793, C.cajan_41369, C.cajan_01465, C.cajan_28322, C.cajan_17590, C.cajan_10940, C.cajan_02364,
C.cajan_40841, C.cajan_07956, C.cajan_29529, C.cajan_25595, C.cajan_42034, C.cajan_18630, C.cajan_23553, C.cajan_47246, C.cajan_04454, C.cajan_21498, C.cajan_27461, C.cajan_24463, C.cajan_04088, C.cajan_27484, C.cajan_26760, C.cajan_11903, C.cajan_06698, C.cajan_40281, C.cajan_23326, C.cajan_07818, C.cajan_41922, C.cajan_21763, C.cajan_36864, C.cajan_11099, C.cajan_26498,
C.cajan_17836, C.cajan_01943, C.cajan_11547, C.cajan_13073, C.cajan_36862, C.cajan_16013, C.cajan_36949, C.cajan_04112, C.cajan_04680, C.cajan_04906, C.cajan_33127, C.cajan_47632, C.cajan_13941, C.cajan_46648, C.cajan_28018, C.cajan_13938, C.cajan_14291, C.cajan_36632, C.cajan_24220, C.cajan_40166, C.cajan_17835, C.cajan_22044, C.cajan_08175, C.cajan_32372, C.cajan_22561,
C.cajan_40779, C.cajan_17195, C.cajan_33838, C.cajan_15171, C.cajan_41055, C.cajan_05885, C.cajan_11102, C.cajan_10277, C.cajan_37808, C.cajan_07624, C.cajan_19798, C.cajan_35383, C.cajan_25706, C.cajan_22546, C.cajan_22318, C.cajan_30356, C.cajan_37751, C.cajan_08184, C.cajan_27377, C.cajan_48479, C.cajan_14946, C.cajan_16349, C.cajan_09840, C.cajan_14816, C.cajan_29058,
C.cajan_16415, C.cajan_24364, C.cajan_00998, C.cajan_02617, C.cajan_48056, C.cajan_02610, C.cajan_47076, C.cajan_45426, C.cajan_11472, C.cajan_35363, C.cajan_43474, C.cajan_32479, C.cajan_35471, C.cajan_29435, C.cajan_25243, C.cajan_20179, C.cajan_25995, C.cajan_01191, C.cajan_21056, C.cajan_02143, C.cajan_05706, C.cajan_34225, C.cajan_36377, C.cajan_47497, C.cajan_30578,
C.cajan_39794, C.cajan_21682, C.cajan_23593, C.cajan_13869, C.cajan_44125, C.cajan_24864, C.cajan_25856, C.cajan_47738, C.cajan_44359, C.cajan_13911, C.cajan_11464, C.cajan_43165, C.cajan_11947, C.cajan_48173, C.cajan_15031, C.cajan_25422, C.cajan_18057, C.cajan_20031, C.cajan_28771, C.cajan_19155, C.cajan_24373, C.cajan_30733, C.cajan_14387, C.cajan_19312, C.cajan_27434,
C.cajan_10750, C.cajan_48516, C.cajan_11908, C.cajan_37712, C.cajan_05034, C.cajan_32717, C.cajan_15170, C.cajan_11426, C.cajan_06215, C.cajan_38305, C.cajan_25343, C.cajan_03340, C.cajan_35551, C.cajan_07365, C.cajan_09379, C.cajan_12771, C.cajan_36412, C.cajan_32893, C.cajan_27641, C.cajan_39205, C.cajan_45420, C.cajan_24611, C.cajan_44888, C.cajan_20317, C.cajan_18688,
C.cajan_15932, C.cajan_40828, C.cajan_02307, C.cajan_03694, C.cajan_24404, C.cajan_03850, C.cajan_18888, C.cajan_13555, C.cajan_44891, C.cajan_33849, C.cajan_23833, C.cajan_01863, C.cajan_26589, C.cajan_30375, C.cajan_18847, C.cajan_43472, C.cajan_21156, C.cajan_32449, C.cajan_22494, C.cajan_48125, C.cajan_17050, C.cajan_34322, C.cajan_47159, C.cajan_40921, C.cajan_00607,
C.cajan_34102, C.cajan_41881, C.cajan_06062, C.cajan_43110, C.cajan_04298, C.cajan_34627, C.cajan_21840, C.cajan_05430
